Gut microbiome atlas model msp_0424: Porphyrin and chlorophyll metabolism
Organism: unclassified Christensenellaceae-Catabacteriaceae (metagenomic species pangenome msp_0424)
40 reactions.
The model file names no subsystems; reactions are grouped by the subsystem or pathway that their identifiers have in BiGG, VMH, KEGG or MetaCyc, so a group may be only a fragment of its pathway.

1. 5-Aminolevulinate hydro-lyase(adding 5-aminolevulinate and, EC 4.2.1.24
   2 5-Aminolevulinate => 2 H2O + H+ + Porphobilinogen  (cytosol)

2. Porphobilinogen ammonia-lyase (polymerizing), EC 2.5.1.61, 4.3.1.8
   H2O + 4 Porphobilinogen => 4 NH3 + Hydroxymethylbilane  (cytosol)

3. Hydroxymethylbilane hydro-lyase(cyclizing), EC 4.2.1.75
   Hydroxymethylbilane <=> H2O + UroporphyrinogenIII  (cytosol)

4. S-Adenosyl-L-methionine:uroporphyrin-III C-methyltransferase, EC 2.1.1.107
   2 S-Adenosyl-L-methionine + UroporphyrinogenIII <=> 2 S-Adenosyl-homocysteine + 2 H+ + Precorrin 2  (cytosol)

5. S-Adenosyl-L-methionine:precorrin-4 C20-methyltransferase, EC 2.1.1.130
   S-Adenosyl-L-methionine + H+ + Precorrin 2 <=> S-Adenosyl-homocysteine + Precorrin 3A  (cytosol)

6. S-Adenosyl-L-methionine:1-precorrin-6Y C5,15-methyltransferase, EC 2.1.1.132
   2 S-Adenosyl-L-methionine + Precorrin 6B <=> CO2 + 2 S-Adenosyl-homocysteine + 2 H+ + Precorrin 8  (cytosol)

7. S-Adenosyl-L-methionine:precorrin-3B C17-methyltransferase, EC 2.1.1.131
   S-Adenosyl-L-methionine + Precorrin 3B <=> S-Adenosyl-homocysteine + 2 H+ + Precorrin 4  (cytosol)

8. S-adenosyl-L-methionine:precorrin-4 C11 methyltransferase, EC 2.1.1.133
   S-Adenosyl-L-methionine + Precorrin 4 <=> S-Adenosyl-homocysteine + H+ + Precorrin 5  (cytosol)

9. precorrin-3B C17-methyltransferase, EC 2.1.1.131
   S-Adenosyl-L-methionine + Cobalt-precorrin 3 <=> S-Adenosyl-homocysteine + H+ + Cobalt-precorrin 4  (cytosol)

10. cobalt-precorrin-4 methyltransferase, EC 2.1.1.133
   S-Adenosyl-L-methionine + Cobalt-precorrin 4 <=> S-Adenosyl-homocysteine + Cobalt-precorrin 5  (cytosol)

11. rxn07587, EC 2.1.1.195
   S-Adenosyl-homocysteine + H+ + Cobalt-precorrin 6 => S-Adenosyl-L-methionine + Cobalt-precorrin 5B  (cytosol)

12. coproporphyrinogen-III:S-adenosyl-L-methionine, EC 1.3.99.22
   2 S-Adenosyl-L-methionine + CoproporphyrinogenIII <=> 2 CO2 + 2 L-Methionine + ProtoporphyrinogenIX + 2 5'-Deoxyadenosine  (cytosol)

13. S-adenosyl-L-methionine:cobalt-factor-II C20-methyltransferase, EC 2.1.1.151
   S-Adenosyl-L-methionine + Cobalt-precorrin 2 <=> S-Adenosyl-homocysteine + Cobalt-factor III  (cytosol)

14. rxn07586, EC 3.7.1.12
   H+ + Acetaldehyde + Cobalt-precorrin 5B => H2O + Cobalt-precorrin 5  (cytosol)

15. Precorrin 8X 11,12-methylmutase, EC 5.4.1.2
   H+ + Precorrin 8 <=> Hydrogenobyrinate  (cytosol)

16. rxn06887, EC 6.3.5.9
   2 H2O + 2 ATP + 2 L-Glutamine + Hydrogenobyrinate <=> 2 ADP + 2 Phosphate + 2 L-Glutamate + 2 H+ + Hydrogenobyrinate diamide  (cytosol)

17. adenosylcobyric acid synthase (glutamine-hydrolysing), EC 6.3.5.10
   4 H2O + 4 ATP + 4 L-Glutamine + Adenosyl cobyrinate diamide <=> 4 ADP + 4 Phosphate + 4 L-Glutamate + 4 H+ + Adenosylcobyric acid  (cytosol)

18. L-Glutamate:tRNA(Glu) ligase (AMP-forming), EC 6.1.1.17, 6.1.1.24
   ATP + L-Glutamate + H+ + tRNA-Glu => PPi + AMP + L-Glutamyl-tRNA-Glu  (cytosol)

19. L-glutamate-semialdehyde: NADP+, EC 1.2.1.70
   NADPH + H+ + L-Glutamyl-tRNA-Glu <=> NADP + L-Glutamate1-semialdehyde + tRNA-Glu  (cytosol)

20. (S)-4-Amino-5-oxopentanoate 4,5-aminomutase, EC 5.4.3.8
   5-Aminolevulinate <=> L-Glutamate1-semialdehyde  (cytosol)

21. rxn06979, EC 6.3.1.-
   2 H2O + 2 ATP + 2 L-Glutamine + Cobyrinate <=> 2 ADP + 2 Phosphate + 2 L-Glutamate + 2 H+ + Cob(II)yrinate diamide  (cytosol)

22. adenosylcobyric acid:(R)-1-aminopropan-2-yl phosphate ligase, EC 6.3.1.10
   ATP + (R)-1-Aminopropan-2-yl phosphate + Adenosylcobyric acid <=> ADP + Phosphate + 2 H+ + Adenosyl cobinamide phosphate  (cytosol)

23. Adenosyl cobinamide kinase, EC 2.7.1.156
   ADP + H+ + Adenosyl cobinamide phosphate => ATP + Adenosyl cobinamide  (cytosol)

24. adenosylcobyric acid:(R)-1-aminopropan-2-ol ligase (ADP-forming), EC 6.3.1.10
   ADP + Phosphate + H+ + Adenosyl cobinamide => ATP + 1-Aminopropan-2-ol + Adenosylcobyric acid  (cytosol)

25. Adenosyl cobinamide phosphate guanyltransferase, EC 2.7.7.62
   GTP + H+ + Adenosyl cobinamide phosphate <=> PPi + Adenosylcobinamide-GDP  (cytosol)

26. Adenosylcobalamin 5'-phosphate synthase, EC 2.7.8.26
   alpha-Ribazole + Adenosylcobinamide-GDP <=> GMP + Calomide  (cytosol)

27. cob(I)alamin adenosyltransferase, EC 2.5.1.17
   ATP + Cbl <=> Calomide + Triphosphate  (cytosol)

28. rxn04413, EC 2.7.1.156
   GDP + H+ + Adenosyl cobinamide phosphate => GTP + Adenosyl cobinamide  (cytosol)

29. Uroporphyrinogen-III carboxy-lyase, EC 4.1.1.37
   4 H+ + UroporphyrinogenIII <=> 4 CO2 + CoproporphyrinogenIII  (cytosol)

30. S-Adenosyl-L-methionine:uroporphyrin-III C-methyltransferase, EC 4.99.1.4
   2 H+ + Siroheme => Sirohydrochlorin + Fe2+  (cytosol)

31. S-Adenosyl-L-methionine:uroporphyrin-III C-methyltransferase, EC 1.3.1.76, 2.1.1.107
   NADH + H+ + Sirohydrochlorin => NAD + Precorrin 2  (cytosol)

32. Protoporphyrin ferro-lyase, EC 4.99.1.1
   Protoporphyrin + Fe2+ => Heme + 2 H+  (cytosol)

33. Nicotinate-nucleotide:dimethylbenzimidazole, EC 2.4.2.21
   Nicotinate ribonucleotide + Dimethylbenzimidazole <=> H+ + Niacin + alpha-Ribazole 5'-phosphate  (cytosol)

34. alpha-ribazole 5-phosphate phosphatase, EC 3.1.3.73
   H2O + alpha-Ribazole 5'-phosphate => Phosphate + H+ + alpha-Ribazole  (cytosol)

35. Uroporphyrinogen I carboxy-lyase, EC 4.1.1.37
   4 H+ + UroporphyrinogenI <=> 4 CO2 + CoproporphyrinogenI  (cytosol)

36. precorrin-6Y:NADP+ oxidoreductase, EC 1.3.1.54
   NADP + Precorrin 6B <=> NADPH + H+ + Precorrin 6A  (cytosol)

37. sirohydrochlorin cobalt-lyase, EC 4.99.1.3
   Cobalt-precorrin 2 => 2 H+ + Co2+ + Sirohydrochlorin  (cytosol)

38. precorrin-6A reductase, EC 1.3.1.54
   NADPH + H+ + Cobalt-precorrin 6 <=> NADP + Cobalt-precorrin 6B  (cytosol)

39. precorrin-8X methylmutase, EC 5.4.1.2
   Cobalt-precorrin 8 <=> Cobyrinate  (cytosol)

40. L-threonine-O-3-phosphate carboxy-lyase, EC 4.1.1.81
   H+ + L-Threonine phosphate => CO2 + (R)-1-Aminopropan-2-yl phosphate  (cytosol)